One subsystem of 2707299.3 (emmamglass/ProbioticsAndWomensHealth), a genome-scale metabolic model of Adlercreutzia hattorii: 10 reactions and 8 genes.
The model file names no subsystems; reactions are grouped by the subsystem or pathway that their identifiers have in BiGG, VMH, KEGG or MetaCyc, so a group may be only a fragment of its pathway.
The model names genes by KEGG entries, such as aeq:AEQU_0158. These are probably homologs, not this organism's own genes.

- 2-C-methyl-D-erythritol2-4-cyclodiphosphate + 2 Reducedferredoxin + 2 H+ ⇌ 1-Hydroxy-2-methyl-2-butenyl 4-diphosphate + 2 Oxidizedferredoxin + H2O in the cytosol. (E)-4-hydroxy-3-methylbut-2-en-1-yl-diphosphate:oxidized ferredoxin (EC 1.17.7.1), encoded by aeq:AEQU_0158.
- NADH + H+ + 1-Hydroxy-2-methyl-2-butenyl 4-diphosphate → DMAPP + H2O + NAD in the cytosol. (E)-4-hydroxy-3-methylbut-2-en-1-yl diphosphate reductase (EC 1.17.1.2), encoded by aeq:AEQU_0818 or mtho:MOTHE_c13140.
- Isopentenyldiphosphate + DMAPP → PPi + H+ + Geranyldiphosphate in the cytosol. (2E,6E)-farnesyl diphosphate synthetase (EC 2.5.1.1), encoded by aeq:AEQU_1789.
- Geranyldiphosphate + Isopentenyldiphosphate → Farnesyldiphosphate + PPi + H+ in the cytosol. (2E,6E)-farnesyl diphosphate synthase (EC 2.5.1.10), encoded by aeq:AEQU_1789.
- Isopentenyldiphosphate + Farnesyldiphosphate → PPi + H+ + Geranylgeranyl diphosphate in the cytosol. Trans,Trans-Farnesyl-Diphosphate:Isopentenyl-Diphosphate Farnesyltranstransferase (EC 2.5.1.29), encoded by aeq:AEQU_1789.
- NADPH + H+ + 1-Hydroxy-2-methyl-2-butenyl 4-diphosphate → H2O + NADP + Isopentenyldiphosphate in the cytosol. (E)-4-hydroxy-3-methylbut-2-en-1-yl diphosphate reductase (EC 1.17.1.2), encoded by aeq:AEQU_0818 or mtho:MOTHE_c13140.
- 7 Isopentenyldiphosphate + trans,trans,cis-Geranylgeranyl diphosphate → 7 PPi + 7 H+ + Bactoprenyl diphosphate in the cytosol. Di-Trans,Poly-Cis-Decaprenyl-Diphosphate:Isopentenyl-Diphosphate (EC 2.5.1.31), encoded by aeq:AEQU_0153.
- CMP + 2-C-methyl-D-erythritol2-4-cyclodiphosphate → 2-phospho-4--cytidine5-diphospho-2-C-methyl-D-erythritol in the cytosol. 2-C-methyl-D-erythritol 2,4-cyclodiphosphate synthase (EC 4.6.1.12), encoded by aeq:AEQU_0271.
- 4--cytidine5-diphospho-2-C-methyl-D-erythritol + ATP ⇌ ADP + H+ + 2-phospho-4--cytidine5-diphospho-2-C-methyl-D-erythritol in the cytosol. Cdp-Me Kinase (EC 2.7.1.148), encoded by aeq:AEQU_2018.
- 2-C-methyl-D-erythritol4-phosphate + NADP ⇌ NADPH + H+ + 1-deoxy-D-xylulose5-phosphate in the cytosol. 1-Deoxy-D-xylulose-5-phosphate isomeroreductase (EC 1.1.1.267), encoded by aeq:AEQU_0155.

Genes: aeq:AEQU_0158, aeq:AEQU_0153, aeq:AEQU_0818, mtho:MOTHE_c13140, aeq:AEQU_0271, aeq:AEQU_2018, aeq:AEQU_0155, aeq:AEQU_1789

Subsystem: Terpenoid backbone biosynthesis